Organism: Extibacter muris. Proteins placed by automatic annotation (unreviewed entries).

Member: glycine hydroxymethyltransferase (EC 2.1.2.1). Genes: glyA (E1963_01225, A0A4R4FIL6)
  (6R)-5,10-methylene-5,6,7,8-tetrahydrofolate + glycine + H2O = (6S)-5,6,7,8-tetrahydrofolate + L-serine [RHEA:15481]
Member: methylenetetrahydrofolate reductase (NADH) (EC 1.5.1.54); methylenetetrahydrofolate reductase [NAD(P)H] (EC 1.5.1.20). Genes: metF (E1963_03215, A0A4R4FHU5)
  (6S)-5-methyl-5,6,7,8-tetrahydrofolate + NAD(+) = (6R)-5,10-methylene-5,6,7,8-tetrahydrofolate + NADH + H(+) [RHEA:19821]
Member: formate--tetrahydrofolate ligase (EC 6.3.4.3). Genes: fhs (E1963_05605, A0A4R4FHG4), fhs (E1963_01935, A0A4R4FJB1)
  (6S)-5,6,7,8-tetrahydrofolate + formate + ATP = (6R)-10-formyltetrahydrofolate + ADP + phosphate [RHEA:20221]
Member: methenyltetrahydrofolate cyclohydrolase (EC 3.5.4.9); methylenetetrahydrofolate dehydrogenase (NADP(+)) (EC 1.5.1.5). Genes: folD (E1963_05610, A0A4R4FF76), folD (E1963_01945, A0A4R4FGU0)
  (6R)-5,10-methenyltetrahydrofolate + H2O = (6R)-10-formyltetrahydrofolate + H(+) [RHEA:23700]
  (6R)-5,10-methylene-5,6,7,8-tetrahydrofolate + NADP(+) = (6R)-5,10-methenyltetrahydrofolate + NADPH [RHEA:22812]

Pathway: tetrahydrofolate interconversion (one-carbon metabolism) in Extibacter muris.
